One carbon pool by folate in Ogataea polymorpha
Subsystem of HOMOLOGY (hanpo-GEM), a genome-scale metabolic model of Ogataea polymorpha. It holds 16 reactions and 14 genes.

- ATP + formate + THF <-> 10-formyl-THF + ADP + phosphate in the mitochondrion. formate-tetrahydrofolate ligase (EC 1.5.1.5, 3.5.4.9, 6.3.4.3), encoded by Hanpo2_15349 or Hanpo2_16045 or Hanpo2_74683. Included by getModelFromHomology
- 5,10-methenyl-THF + H2O <-> 10-formyl-THF + H+ in the mitochondrion. methenyltetrahydrifikate cyclohydrolase (EC 1.5.1.5, 3.5.4.9, 6.3.4.3), encoded by Hanpo2_15349 or Hanpo2_16045 or Hanpo2_74683. Included by getModelFromHomology
- L-serine + THF <-> 5,10-methylenetetrahydrofolate + H2O + L-glycine in the mitochondrion. glycine hydroxymethyltransferase (EC 2.1.2.1), encoded by Hanpo2_16103 or Hanpo2_24994. Included by getModelFromHomology
- 5,10-methylenetetrahydrofolate + NADP(+) <-> 5,10-methenyl-THF + NADPH in the mitochondrion. methylenetetrahydrofolate dehydrogenase (NADP) (EC 1.5.1.5, 3.5.4.9, 6.3.4.3), encoded by Hanpo2_15349 or Hanpo2_16045 or Hanpo2_74683. Included by getModelFromHomology
- dihydrolipoamide + NAD -> H+ + lipoamide + NADH in the mitochondrion. glycine-cleavage complex (lipoamide) (EC 1.2.4.2, 1.4.4.2, 1.8.1.4, 2.1.2.10, 2.3.1.61), encoded by Hanpo2_17478 and Hanpo2_91309 and Hanpo2_17421. Included by getModelFromHomology
- 5,10-methylenetetrahydrofolate + 2 H+ + NADPH -> 5-methyltetrahydrofolate + NADP(+) in the cytoplasm. 5,10-methylenetetrahydrofolate reductase (NADPH) (EC 1.5.1.20), encoded by Hanpo2_91824 or Hanpo2_17575. Included by getModelFromHomology
- 5,10-methylenetetrahydrofolate + NADP(+) <-> 5,10-methenyl-THF + NADPH in the cytoplasm. methylenetetrahydrofolate dehydrogenase (NADP) (EC 1.5.1.5, 3.5.4.9, 6.3.4.3), encoded by Hanpo2_15349 or Hanpo2_16045 or Hanpo2_74683. Included by getModelFromHomology
- 5,10-methenyl-THF + H2O <-> 10-formyl-THF + H+ in the cytoplasm. methenyltetrahydrofolate cyclohydrolase (EC 1.5.1.5, 3.5.4.9, 6.3.4.3), encoded by Hanpo2_15349 or Hanpo2_16045 or Hanpo2_74683. Included by getModelFromHomology
- ATP + formate + THF <-> 10-formyl-THF + ADP + phosphate in the cytoplasm. formate-tetrahydrofolate ligase (EC 1.5.1.5, 3.5.4.9, 6.3.4.3), encoded by Hanpo2_15349 or Hanpo2_16045 or Hanpo2_74683. Included by getModelFromHomology
- 10-formyl-THF + 5-phospho-ribosyl-glycineamide -> 5'-phosphoribosyl-N-formylglycineamide + H+ + THF in the cytoplasm. glycinamide ribotide transformylase (EC 2.1.2.2), encoded by Hanpo2_16943. Included by getModelFromHomology
- L-serine + THF <-> 5,10-methylenetetrahydrofolate + H2O + L-glycine in the cytoplasm. glycine hydroxymethyltransferase (EC 2.1.2.1), encoded by Hanpo2_16103 or Hanpo2_24994. Included by getModelFromHomology
- 5,10-methylenetetrahydrofolate + NAD -> 5,10-methenyl-THF + NADH in the cytoplasm. methylenetetrahydrofolate dehydrogenase (NAD) (EC 1.5.1.15), encoded by Hanpo2_93533. Included by getModelFromHomology
- 5,10-methylenetetrahydrofolate + dUMP -> dihydrofolic acid + dTMP in the cytoplasm. thymidylate synthase (EC 2.1.1.45), encoded by Hanpo2_92172. Included by getModelFromHomology
- 10-formyl-THF + AICAR <-> phosphoribosyl-formamido-carboxamide + THF in the cytoplasm. phosphoribosylaminoimidazolecarboxamide formyltransferase (EC 2.1.2.3, 3.5.4.10), encoded by Hanpo2_15686 or Hanpo2_15686. Included by getModelFromHomology
- phosphoribosyl-formamido-carboxamide <-> H2O + IMP in the cytoplasm. inosine monophosphate cyclohydrolase (EC 2.1.2.3, 3.5.4.10), encoded by Hanpo2_15686 or Hanpo2_15686. Included by getModelFromHomology
- ATP + formate + THF -> 10-formyl-THF + ADP + phosphate in the cytoplasm. formate-tetrahydrofolate ligase (EC 1.5.1.5, 3.5.4.9, 6.3.4.3), no gene assigned. Included by getModelFromHomology Closed in the default model.

Genes: Hanpo2_91824, Hanpo2_17575, Hanpo2_15349, Hanpo2_16045, Hanpo2_74683, Hanpo2_16943, Hanpo2_16103, Hanpo2_24994, Hanpo2_17478, Hanpo2_91309, Hanpo2_17421, Hanpo2_15686, Hanpo2_93533, Hanpo2_92172